EMBL GEMs Halofilum ochraceum XJ16: Pentose phosphate pathway
Organism: Halofilum ochraceum XJ16
6 reactions and 5 genes.
The model file names no subsystems; reactions are grouped by the subsystem or pathway that their identifiers have in BiGG, VMH, KEGG or MetaCyc, so a group may be only a fragment of its pathway.

reaction | equation | compartment | EC | gene rule | PMID
Glucose 6 phosphate isomerase | D-Glucose 6-phosphate ⇌ Beta D glucose 6 phosphate | cytosol | 5.3.1.9 | WP_067563476.1 | -
Ribose-5-phosphate isomerase | Alpha-D-Ribose 5-phosphate ⇌ D-Ribulose 5-phosphate | cytosol | 5.3.1.6 | WP_070989361.1 | -
Ribulose 5-phosphate 3-epimerase | D-Ribulose 5-phosphate ⇌ D-Xylulose 5-phosphate | cytosol | 5.1.3.1 | WP_070989349.1 | -
Transketolase | Alpha-D-Ribose 5-phosphate + D-Xylulose 5-phosphate ⇌ Glyceraldehyde 3-phosphate + Sedoheptulose 7-phosphate | cytosol | 2.2.1.1 | WP_070989335.1 | -
Transaldolase | Glyceraldehyde 3-phosphate + Sedoheptulose 7-phosphate ⇌ D-Erythrose 4-phosphate + D-Fructose 6-phosphate | cytosol | 2.2.1.2 | WP_070987474.1 | -
Transketolase | D-Erythrose 4-phosphate + D-Xylulose 5-phosphate ⇌ D-Fructose 6-phosphate + Glyceraldehyde 3-phosphate | cytosol | 2.2.1.1 | WP_070989335.1 | -